# Histidine metabolism - Pseudomonas salmasensis
KEGG pathway psam00340
Organism: Pseudomonas salmasensis (Prokaryotes > Bacteria > other Gammaproteobacteria > Pseudomonas)
Projected from a reference pathway through KEGG orthologs, so not all of it need apply to this organism.
Only part of this genome's gene assignments is listed here.
Class: Metabolism > Amino acid metabolism

[Histidine biosynthesis, PRPP => histidine (module M00026, complete in this genome)]
1. 5-Phospho-alpha-D-ribose 1-diphosphate <=> 1-(5-Phospho-D-ribosyl)-ATP. 1-(5-Phospho-D-ribosyl)-ATP + Diphosphate <=> ATP + 5-Phospho-alpha-D-ribose 1-diphosphate (R01071, EC 2.4.2.17). Catalysed by ATP phosphoribosyltransferase: HU731_020575.
2. 1-(5-Phospho-D-ribosyl)-ATP => Phosphoribosyl-AMP. 1-(5-Phospho-D-ribosyl)-ATP + H2O <=> Phosphoribosyl-AMP + Diphosphate (R04035, EC 3.6.1.31). Catalysed by phosphoribosyl-ATP pyrophosphohydrolase: HU731_017975.
3. Phosphoribosyl-AMP => 5-(5-Phospho-D-ribosylaminoformimino)-1-(5-phosphoribosyl)-imidazole-4-carboxamide. Phosphoribosyl-AMP + H2O <=> 5-(5-Phospho-D-ribosylaminoformimino)-1-(5-phosphoribosyl)-imidazole-4-carboxamide (R04037, EC 3.5.4.19). Catalysed by phosphoribosyl-AMP cyclohydrolase: hisI (HU731_017980).
4. 5-(5-Phospho-D-ribosylaminoformimino)-1-(5-phosphoribosyl)-imidazole-4-carboxamide <=> N-(5'-Phospho-D-1'-ribulosylformimino)-5-amino-1-(5''-phospho-D-ribosyl)-4-imidazolecarboxamide (R04640, EC 5.3.1.16). Catalysed by phosphoribosylformimino-5-aminoimidazole carboxamide ribotide isomerase: hisA (HU731_017720).
5. N-(5'-Phospho-D-1'-ribulosylformimino)-5-amino-1-(5''-phospho-D-ribosyl)-4-imidazolecarboxamide => D-erythro-1-(Imidazol-4-yl)glycerol 3-phosphate. N-(5'-Phospho-D-1'-ribulosylformimino)-5-amino-1-(5''-phospho-D-ribosyl)-4-imidazolecarboxamide + L-Glutamine <=> D-erythro-1-(Imidazol-4-yl)glycerol 3-phosphate + 1-(5'-Phosphoribosyl)-5-amino-4-imidazolecarboxamide + L-Glutamate (R04558, EC 4.3.2.10). Catalysed by imidazole glycerol-phosphate synthase subunit HisF: hisF (HU731_017725); imidazole glycerol-phosphate synthase subunit HisH: hisH (HU731_017710).
6. D-erythro-1-(Imidazol-4-yl)glycerol 3-phosphate => 3-(Imidazol-4-yl)-2-oxopropyl phosphate. D-erythro-1-(Imidazol-4-yl)glycerol 3-phosphate <=> 3-(Imidazol-4-yl)-2-oxopropyl phosphate + H2O (R03457, EC 4.2.1.19). Catalysed by imidazoleglycerol-phosphate dehydratase: hisB (HU731_017705).
7. 3-(Imidazol-4-yl)-2-oxopropyl phosphate <=> L-Histidinol phosphate. L-Histidinol phosphate + 2-Oxoglutarate <=> 3-(Imidazol-4-yl)-2-oxopropyl phosphate + L-Glutamate (R03243, EC 2.6.1.9). Catalysed by histidinol-phosphate aminotransferase: HU731_010820, hisC (HU731_020585), hisC (HU731_024185).
8. L-Histidinol phosphate => L-Histidinol. Reaction R03013.
9. L-Histidinol => L-Histidinal. L-Histidinol + NAD+ <=> L-Histidinal + NADH + H+ (R03012, EC 1.1.1.23). Catalysed by histidinol dehydrogenase: hisD (HU731_020580).
10. L-Histidinal => L-Histidine. L-Histidinal + H2O + NAD+ <=> L-Histidine + NADH + H+ (R01163, EC 1.1.1.23). Catalysed by histidinol dehydrogenase: hisD.

[Histidine degradation, histidine => N-formiminoglutamate => glutamate (module M00045, complete in this genome)]
1. L-Histidine => Urocanate. L-Histidine <=> Urocanate + Ammonia (R01168, EC 4.3.1.3). Catalysed by histidine ammonia-lyase: hutH (HU731_017875), hutH (HU731_017880), HU731_018205.
2. Urocanate => 4-Imidazolone-5-propanoate. 4-Imidazolone-5-propanoate <=> Urocanate + H2O (R02914, EC 4.2.1.49). Catalysed by urocanate hydratase: hutU (HU731_017850).
3. 4-Imidazolone-5-propanoate => N-Formimino-L-glutamate. 4-Imidazolone-5-propanoate + H2O <=> N-Formimino-L-glutamate (R02288, EC 3.5.2.7). Catalysed by imidazolonepropionase: hutI (HU731_017890).
4. N-Formimino-L-glutamate => N-Formyl-L-glutamate. N-Formimino-L-glutamate + H2O <=> N-Formyl-L-glutamate + Ammonia (R02286, EC 3.5.3.13). Catalysed by formimidoylglutamate deiminase: HU731_017835.
5. N-Formyl-L-glutamate => L-Glutamate. N-Formyl-L-glutamate + H2O <=> Formate + L-Glutamate (R00525, EC 3.5.1.68). Catalysed by N-formylglutamate deformylase: hutG (HU731_017895).

[Further reactions]
  L-Glutamate + L-Cysteine => gamma-L-Glutamyl-L-cysteine. ATP + L-Glutamate + L-Cysteine <=> ADP + Orthophosphate + gamma-L-Glutamyl-L-cysteine (R00894, EC 6.3.2.2). Catalysed by glutamate---cysteine ligase: gshA (HU731_017380).

[Modules complete in this genome]
  Histidine biosynthesis, PRPP => histidine (M00026)
  Histidine degradation, histidine => N-formiminoglutamate => glutamate (M00045)
